DTTP biosynthesis in Paenibacillus sambharensis

Class: Pyrimidine metabolism. Proteins placed by automatic annotation (unreviewed entries).

Member: thymidylate synthase (EC 2.1.1.45). Genes: thyA (DNH61_24030, A0A2W1LGU9)
  dUMP + (6R)-5,10-methylene-5,6,7,8-tetrahydrofolate = 7,8-dihydrofolate + dTMP [RHEA:12104]
